Organism: Chenopodium quinoa
Source: MapMan bin assignment (MapMan store resource 546)

Genes assigned to this bin (2):
- aur62005459-ra
- aur62024282-ra

MapMan bin: Chromatin organisation > organelle machinery > plastid nucleoid-associated activities > regulatory protein (TCP34)
Identifier: 12.7.2.2
Parent bin: Chromatin organisation > organelle machinery > plastid nucleoid-associated activities
